Serratia sp. HRI

Carbohydrate-active enzymes of this genome, by CAZy family (locus or protein name [GenBank protein]).
Taxonomy ID: 2663241
Lineage: cellular organisms; Bacteria; Pseudomonadati; Pseudomonadota; Gammaproteobacteria; Enterobacterales; Yersiniaceae; Serratia; unclassified Serratia (in: enterobacteria)
Glycoside Hydrolases (GH) in 48 proteins; GlycosylTransferases (GT) in 57 proteins; Carbohydrate Esterases (CE) in 3 proteins; Auxiliary Activitys (AA) in 3 proteins; Carbohydrate-Binding Modules (CBM) in 12 proteins

GH1 (3): GF111_12360 (AscB) [UBI66573.1]; GF111_08880 [UBI65944.1]; GF111_26095 [UBI64233.1]
GH2 (2): GF111_21780 [UBI63436.1]; GF111_02555 (EbgA) [UBI64795.1]
GH3 (3): GF111_00910 [UBI64497.1]; GF111_02835 (NagZ) [UBI64844.1]; GF111_05740 (BglX) [UBI65376.1]
GH4 (1): GF111_14545 [UBI62115.1]
GH8 (1): GF111_12235 (BcsZ) [UBI66552.1]
GH13 (3): GF111_12760 [UBI66639.1]; GF111_10590 (TreC) [UBI66262.1]; GF111_05650 (AmyA) [UBI65359.1]
GH18 (2): GF111_12300 [UBI66565.1]; GF111_24580 [UBI63956.1]
GH18+CBM12 (1): GF111_06580 [UBI65528.1]
GH18+CBM5 (1): GF111_19665 [UBI63058.1]
GH19 (1): GF111_25380 [UBI64098.1]
GH20 (2): GF111_10570 [UBI66258.1]; GF111_06530 [UBI65518.1]
GH23 (7): GF111_09685 (SltY) [UBI66096.1]; GF111_01625 [UBI66748.1]; GF111_16350 [UBI66871.1]; GF111_18860 (MltF) [UBI62905.1]; GF111_16585 (MltC) [UBI62481.1]; GF111_17520 [UBI62654.1]; GF111_25475 [UBI64116.1]
GH23+CBM50+CBM50 (1): GF111_08645 (MltD) [UBI65908.1]
GH24 (3): GF111_08750 [UBI65923.1]; GF111_22775 [UBI63624.1]; GF111_20900 [UBI63278.1]
GH31 (1): GF111_19105 [UBI62953.1]
GH32 (2): GF111_16405 [UBI66873.1]; GF111_01920 [UBI64675.1]
GH63 (1): GF111_02570 (YgjK) [UBI64798.1]
GH73 (1): GF111_23395 (FlgJ) [UBI63738.1]
GH77 (1): GF111_14315 (MalQ) [UBI62072.1]
GH102 (1): GF111_17865 (MltA) [UBI62719.1]
GH103 (2): GF111_24430 [UBI63927.1]; GF111_20130 (MltB) [UBI63138.1]
GH123 (1): GF111_25740 (fragment) [UBI64167.1]
GH186 (1): GF111_03195 [UBI64910.1]
GHnc (2): GF111_22880 [UBI63643.1]; GF111_02925 (MltG) [UBI64859.1]
GT1 (1): GF111_09520 [UBI66815.1]
GT2 (14): GF111_13310 [UBI66739.1]; GF111_12245 (BcsA) [UBI66554.1]; GF111_10365 [UBI66222.1]; GF111_04655 [UBI65181.1]; GF111_01500 (ArnC) [UBI64603.1]; GF111_04525 [UBI65157.1]; GF111_00180 [UBI64368.1]; GF111_04530 [UBI65158.1]; GF111_13350 [UBI61896.1]; GF111_24145 [UBI63874.1]; GF111_03190 (MdoH) [UBI64909.1]; GF111_20115 (PgaC) [UBI63135.1]; GF111_23805 [UBI63812.1]; GF111_23795 [UBI63810.1]
GT4 (8): GF111_04620 [UBI66772.1]; GF111_04645 [UBI66773.1]; GF111_04605 [UBI65173.1]; GF111_04600 [UBI65172.1]; GF111_13325 [UBI61891.1]; GF111_13330 [UBI61892.1]; GF111_23800 [UBI63811.1]; GF111_13360 [UBI61898.1]
GT5 (1): GF111_14235 (GlgA) [UBI62057.1]
GT9 (7): GF111_13320 [UBI66741.1]; GF111_13345 [UBI61895.1]; GF111_21880 [UBI63454.1]; GF111_25085 [UBI64042.1]; GF111_13335 (RfaQ) [UBI61893.1]; GF111_13365 (RfaC) [UBI61899.1]; GF111_13370 (RfaF) [UBI61900.1]
GT19 (1): GF111_18040 (LpxB) [UBI62753.1]
GT20 (1): GF111_10210 (fragment) [UBI66193.1]
GT26 (1): GF111_12125 (RffM) [UBI66530.1]
GT28 (1): GF111_09265 (MurG) [UBI66016.1]
GT30 (1): GF111_13315 (WaaA) [UBI66740.1]
GT35 (3): GF111_14240 (GlgP) [UBI62058.1]; GF111_00245 [UBI64379.1]; GF111_14310 (MalP) [UBI62071.1]
GT44 (1): GF111_00720 (fragment) [UBI64466.1]
GT51 (4): GF111_15920 (MtgA) [UBI62371.1]; GF111_16885 (MrcB) [UBI62536.1]; GF111_14435 (MrcA) [UBI62094.1]; GF111_17940 (PbpC) [UBI62734.1]
GT56 (1): GF111_12135 [UBI66532.1]
GT73 (1): GF111_21870 [UBI63452.1]
GT83 (1): GF111_01485 (ArnT) [UBI64601.1]
GT111 (1): GF111_04650 [UBI65180.1]
GT119 (2): GF111_09270 (FtsW) [UBI66017.1]; GF111_06730 (MrdB) [UBI65551.1]
GT120 (1): GF111_12130 (WzyE) [UBI66531.1]
GT121 (3): GF111_13355 [UBI61897.1]; GF111_21875 [UBI63453.1]; GF111_15610 [UBI62312.1]
GTnc (3): GF111_06755 [UBI65556.1]; GF111_04590 [UBI65170.1]; GF111_02265 [UBI64738.1]
CE4+GH153 (1): GF111_20110 (PgaB) [UBI63134.1]
CE9 (1): GF111_06565 (NagA) [UBI65525.1]
CE11 (1): GF111_09235 (LpxC) [UBI66010.1]
AA10 (2): GF111_19655 [UBI63056.1]; GF111_22365 [UBI63546.1]
AA10+CBM73 (1): GF111_07635 (GbpA) [UBI65722.1]
CBM34+GH13 (1): GF111_08020 (MalZ) [UBI65795.1]
CBM48+GH13 (2): GF111_14220 (GlgB) [UBI62054.1]; GF111_14225 (GlgX) [UBI62055.1]
CBM50 (4): GF111_08920 (NlpD) [UBI65951.1]; GF111_24335 (MepM) [UBI63909.1]; GF111_23985 (LysM) [UBI63843.1]; GF111_17595 [UBI62669.1]
CBM50+CBM50 (1): GF111_11150 (AmiB) [UBI66365.1]